DNA damage response > DNA damage sensing and signalling
Oryza sativa ssp. japonica, MapMan bin assignment (PLAZA 5.0)

Identifier: 14.1
Parent bin: DNA damage response
Child terms with annotated genes: DNA damage response > DNA damage sensing and signalling > DNA double-strand break response kinase (ATM) (1); DNA damage response > DNA damage sensing and signalling > DNA damage response regulator (SOG1) (1); DNA damage response > DNA damage sensing and signalling > DNA damage checkpoint activation (7)

DNA damage response > DNA damage sensing and signalling > DNA double-strand break response kinase (ATM) (1):
LOC4326151

DNA damage response > DNA damage sensing and signalling > DNA damage response regulator (SOG1) (1):
LOC4329852

DNA damage response > DNA damage sensing and signalling > DNA damage checkpoint activation (7):
LOC4336469, LOC4328174, LOC4340017, LOC4342103, LOC4349978, LOC4332216, LOC4332812
